A KEGG organism pathway
Organism: Mycobacterium lacus (Prokaryotes > Bacteria > Actinomycetota > Mycobacterium)
Projected from a reference pathway through KEGG orthologs, so not all of it need apply to this organism.
Only part of this genome's gene assignments is listed here.

[Reaction sequence 1 (genes listed for only part of it)]
1. GTP => 2,5-Diamino-6-(5-phospho-D-ribosylamino)pyrimidin-4(3H)-one. GTP + 4 H2O <=> Formate + 2,5-Diamino-6-(5-phospho-D-ribosylamino)pyrimidin-4(3H)-one + 2 Orthophosphate (R00425, EC 3.5.4.25). Catalysed by 3,4-dihydroxy 2-butanone 4-phosphate synthase / GTP cyclohydrolase II: ribBA (MLAC_12810), ribA1 (MLAC_19190).
2. 2,5-Diamino-6-(5-phospho-D-ribosylamino)pyrimidin-4(3H)-one => 5-Amino-6-(5'-phosphoribosylamino)uracil. 2,5-Diamino-6-(5-phospho-D-ribosylamino)pyrimidin-4(3H)-one + H2O <=> 5-Amino-6-(5'-phosphoribosylamino)uracil + Ammonia (R03459, EC 3.5.4.26). Catalysed by diaminohydroxyphosphoribosylaminopyrimidine deaminase / 5-amino-6-(5-phosphoribosylamino)uracil reductase: ribG (MLAC_12770).
3. 5-Amino-6-(5'-phosphoribosylamino)uracil => 5-Amino-6-(5'-phospho-D-ribitylamino)uracil. 5-Amino-6-(5'-phospho-D-ribitylamino)uracil + NADP+ <=> 5-Amino-6-(5'-phosphoribosylamino)uracil + NADPH + H+ (R03458, EC 1.1.1.193). Catalysed by diaminohydroxyphosphoribosylaminopyrimidine deaminase / 5-amino-6-(5-phosphoribosylamino)uracil reductase: ribG.
4. 5-Amino-6-(5'-phospho-D-ribitylamino)uracil => 5-Amino-6-(1-D-ribitylamino)uracil. Reaction R07280.
5. New starting compound: D-Ribulose 5-phosphate => L-3,4-Dihydroxybutan-2-one 4-phosphate. D-Ribulose 5-phosphate <=> L-3,4-Dihydroxybutan-2-one 4-phosphate + Formate (R07281, EC 4.1.99.12). Catalysed by 3,4-dihydroxy 2-butanone 4-phosphate synthase / GTP cyclohydrolase II: ribBA, ribA1.
6. 5-Amino-6-(1-D-ribitylamino)uracil + L-3,4-Dihydroxybutan-2-one 4-phosphate => 6,7-Dimethyl-8-(D-ribityl)lumazine. 5-Amino-6-(1-D-ribitylamino)uracil + L-3,4-Dihydroxybutan-2-one 4-phosphate <=> 6,7-Dimethyl-8-(D-ribityl)lumazine + 2 H2O + Orthophosphate (R04457, EC 2.5.1.78). Catalysed by 6,7-dimethyl-8-ribityllumazine synthase: ribH (MLAC_12820).
7. 6,7-Dimethyl-8-(D-ribityl)lumazine => Riboflavin. 2 6,7-Dimethyl-8-(D-ribityl)lumazine <=> Riboflavin + 5-Amino-6-(1-D-ribitylamino)uracil (R00066, EC 2.5.1.9). Catalysed by riboflavin synthase: ribE (MLAC_12800).
8. Riboflavin => FMN. ATP + Riboflavin <=> ADP + FMN (R00549, EC 2.7.1.26). Catalysed by riboflavin kinase / FMN adenylyltransferase: ribF (MLAC_27140).
9. FMN => FAD. ATP + FMN <=> Diphosphate + FAD (R00161, EC 2.7.7.2). Catalysed by riboflavin kinase / FMN adenylyltransferase: ribF.

[Further reactions]
- Reduced FMN => Dimethylbenzimidazole. Reduced FMN + Oxygen <=> Dimethylbenzimidazole + D-Erythrose 4-phosphate + H2O (R09083, EC 1.13.11.79). Catalysed by 5,6-dimethylbenzimidazole synthase: MLAC_38870.
- Dimethylallyl phosphate + Reduced FMN => Prenylated FMNH2. Dimethylallyl phosphate + Reduced FMN <=> Prenylated FMNH2 + Orthophosphate (R11225, EC 2.5.1.129). Catalysed by flavin prenyltransferase: MLAC_05420.

The pathway described above: Riboflavin metabolism - Mycobacterium lacus
KEGG pathway mlj00740
Class: Metabolism > Metabolism of cofactors and vitamins
